Biotin biosynthesis in Cohnella candidum 18JY8-7

Genome GCF_003713065.1 (Bacilli); 4 of 8 orthologous groups present.

- UbiE, Ubiquinone/menaquinone biosynthesis C-methylase UbiE/MenG (COG2226): EAV92_RS03185 (WP_123039729.1, 244 aa), EAV92_RS05705 (WP_123040169.1, 210 aa), EAV92_RS05715 (WP_123040171.1, 241 aa), EAV92_RS06985 (WP_123040396.1, 231 aa), EAV92_RS09180 (WP_123043652.1, 239 aa), EAV92_RS10640 (WP_123041061.1, 238 aa), EAV92_RS13150 (WP_123041519.1, 251 aa), EAV92_RS15840 (WP_123042002.1, 401 aa), EAV92_RS23160 (WP_123043271.1, 206 aa)
- BioF, 7-keto-8-aminopelargonate synthetase (COG0156; EC 2.3.1.47): EAV92_RS10475 (WP_123043679.1, 399 aa)
- BioA, Adenosylmethionine-8-amino-7-oxononanoate aminotransferase (COG0161; EC 2.6.1.62): EAV92_RS13080 (WP_123041505.1, 444 aa)
- BirA2, Biotin-protein ligase (COG0340; EC 6.3.4.15): EAV92_RS08995 (WP_123040768.1, 326 aa)
Not found in this genome: CypX (COG2124), BioW (COG1424), BioD (COG0132), BioB (COG0502)
